DNA replication in Hyphomonas jannaschiana VP2

Class: Genetic information processing. Proteins placed by automatic annotation (unreviewed entries).

Member: ribonucleoside-diphosphate reductase (EC 1.17.4.1). Genes: HJA_00535 (A0A059FK25), nrdF (HJA_00470, A0A059FK92)
  a 2'-deoxyribonucleoside 5'-diphosphate + [thioredoxin]-disulfide + H2O = a ribonucleoside 5'-diphosphate + [thioredoxin]-dithiol [RHEA:23252]
